A KEGG organism pathway
Organism: Paraburkholderia sp. SOS3 (Prokaryotes > Bacteria > Betaproteobacteria > Paraburkholderia)
Genes are placed on KEGG's reference pathway by orthology. The organism may not use every step.
Only part of this genome's gene assignments is listed here.

[Reactions]
* L-Tyrosine <=> 3-(4-Hydroxyphenyl)pyruvate. L-Tyrosine + 2-Oxoglutarate <=> 3-(4-Hydroxyphenyl)pyruvate + L-Glutamate (R00734, EC 2.6.1.57, 2.6.1.9). Catalysed by histidinol-phosphate aminotransferase: BTO02_02645, BTO02_15700, BTO02_18780; aromatic-amino-acid transaminase: BTO02_14115.
* Prephenate => 3-(4-Hydroxyphenyl)pyruvate. Prephenate + NAD+ <=> 3-(4-Hydroxyphenyl)pyruvate + CO2 + NADH + H+ (R01728, EC 1.3.1.12). Catalysed by prephenate dehydrogenase: BTO02_15695.

This pathway is Novobiocin biosynthesis - Paraburkholderia sp. SOS3.
KEGG pathway para00401
Class: Metabolism > Biosynthesis of other secondary metabolites
